Organism: Roseivivax sediminis. Proteins placed by automatic annotation (unreviewed entries).

Sub-pathway: sirohydrochlorin from precorrin-2
Step 1 of 1: precorrin-2 dehydrogenase (EC 1.3.1.76). Genes: SAMN04515678_107117 (A0A1I1YRN8), SAMN04515678_107187 (A0A1I1YWI5)
  precorrin-2 + NAD(+) = sirohydrochlorin + NADH + 2 H(+) [RHEA:15613]

Not placed at a step:
Other members. Genes: SAMN04515678_10284 (A0A1I1U427)

Pathway: siroheme biosynthesis (porphyrin-containing compound metabolism) in Roseivivax sediminis.
